MapMan bin: Cell cycle organisation > cytokinesis > phragmoplast disassembly > Katanin ATP-dependent microtubule severing complex > regulatory component
Species: Brachypodium distachyon
Database: MapMan bin assignment (PLAZA 5.0)
Identifier: 13.4.4.2.2
Parent bin: Cell cycle organisation > cytokinesis > phragmoplast disassembly > Katanin ATP-dependent microtubule severing complex

Genes assigned to this bin (2):
- LOC100821384 (katanin p80 WD40 repeat-containing subunit B1 homolog)
- LOC100840374 (katanin p80 WD40 repeat-containing subunit B1 homolog)
